[NiFe] hydrogenase maturation in Pyramidobacter porci

Class: Protein modification. Proteins placed by automatic annotation (unreviewed entries).

Member. Genes: hypF (FYJ74_01040, A0A6L5Y8N4)
  C-terminal L-cysteinyl-[HypE protein] + carbamoyl phosphate + ATP + H2O = C-terminal S-carboxamide-L-cysteinyl-[HypE protein] + AMP + phosphate + diphosphate + H(+) [RHEA:55636]
